Organism: Solanum tuberosum
Source: MapMan bin assignment (Mercator4 v7, UniTato)

Genes assigned to this bin (1):
- Soltu.DM.06G034560

MapMan bin: Chromatin organisation > post-translational histone modification > histone methylation > lysine methylation > class-I histone methyltransferase activities > PRC2 histone methylation complex > associated protein factors > chromatin-silencing modulator *(ALP1)
Identifier: 11.3.1.1.2.1.2.4
Parent bin: Chromatin organisation > post-translational histone modification > histone methylation > lysine methylation > class-I histone methyltransferase activities > PRC2 histone methylation complex > associated protein factors
